Spermidine biosynthesis in Brevibacterium marinum

Class: Amine and polyamine biosynthesis. Proteins placed by automatic annotation (unreviewed entries).

Sub-pathway: spermidine from putrescine
Step 1 of 1: spermidine synthase (EC 2.5.1.16). Genes: speE (BKA07_003487, A0A846SAY9)
  S-adenosyl 3-(methylsulfanyl)propylamine + putrescine = S-methyl-5'-thioadenosine + spermidine + H(+) [RHEA:12721]
